Miyoshi muscular dystrophy 3
Mus musculus, Rat Genome Database disease ontology annotations

A Miyoshi muscular dystrophy that has material basis in mutation in the ANO5 gene on chromosome 11p14.

Identifier: DOID:0070201
Synonyms: Miyoshi myopathy 3; MMD3
Parent terms: is a autosomal recessive disease; is a Miyoshi muscular dystrophy
Evidence codes: ISO sequence orthology

Genes annotated directly (3):
- Ano5 (anoctamin 5): ISO from CTD; ISO from OMIM; ISO from ClinVar PMID:17576681; 1 more
- Lama4 (laminin, alpha 4): ISO from ClinVar PMID:25326637
- Tnni3 (troponin I, cardiac 3): ISO from ClinVar PMID:11735257
